# Other types of O-glycan biosynthesis - Actinomyces radicidentis
KEGG pathway ard00514
Organism: Actinomyces radicidentis (Prokaryotes > Bacteria > Actinomycetota > Actinomyces)
Derived from the reference map by orthology, which does not show that the pathway is active here.
Class: Metabolism > Glycan biosynthesis and metabolism

[Reactions]
* Dolichyl phosphate D-mannose + [Protein]-L-serine <=> Dolichyl phosphate + G13027 (R07620, EC 2.4.1.109). Catalysed by dolichyl-phosphate-mannose-protein mannosyltransferase: AXF14_03055.
